Gut microbiome atlas model msp_1527: Valine, leucine and isoleucine biosynthesis
Organism: unclassified Lachnospiraceae (metagenomic species pangenome msp_1527)
9 reactions.
The model file names no subsystems; reactions are grouped by the subsystem or pathway that their identifiers have in BiGG, VMH, KEGG or MetaCyc, so a group may be only a fragment of its pathway.

reaction | equation | compartment | EC | gene rule | PMID
rxn00735 | NADH + CO2 + 2-Oxobutyrate ⇌ NAD + D-erythro-3-Methylmalate | cytosol | 1.1.1.85 | - | -
rxn02751 | H2O + Citraconate ⇌ D-erythro-3-Methylmalate | cytosol | - | - | -
rxn00902: 3-Carboxy-3-hydroxy-4-methylpentanoate 3-methyl-2-oxobutanoate-lyase | H2O + Acetyl-CoA + 3-Methyl-2-oxobutanoate → CoA + H+ + 2-Isopropylmalate | cytosol | 2.3.3.13, 4.1.3.12 | - | -
rxn02789: 2-Isopropylmalate hydro-lyase | 2-Isopropylmalate ⇌ H2O + 2-Isopropylmaleate | cytosol | 4.2.1.33 | - | -
rxn02811: 3-Isopropylmalate hydro-lyase | 3-Isopropylmalate ⇌ H2O + 2-Isopropylmaleate | cytosol | 4.2.1.33 | - | -
rxn02749: (R)-2-Methylmalate hydro-lyase | D-Citramalate ⇌ H2O + Citraconate | cytosol | 4.2.1.35 | - | -
rxn03062: 3-Isopropylmalate:NAD+ oxidoreductase | NAD + 3-Isopropylmalate ⇌ NADH + H+ + 2-isopropyl-3-oxosuccinate | cytosol | 1.1.1.85 | - | -
rxn03437: (R)-2,3-Dihydroxy-3-methylpentanoate hydro-lyase | 2,3-Dihydroxy-3-methylvalerate → H2O + 3MOP | cytosol | 4.2.1.9 | - | -
rxn08043: 2-aceto-2-hydroxybutanoate synthase | Pyruvate + H+ + 2-Oxobutyrate → CO2 + 2-Aceto-2-hydroxybutanoate | cytosol | 4.1.3.18 | - | -